MapMan bin: RNA biosynthesis > DNA-binding transcriptional regulation > beta-barrel DNA-binding domain
Species: Solanum tuberosum
Database: MapMan bin assignment (Mercator4 v7, UniTato)
Identifier: 14.5.9
Parent bin: RNA biosynthesis > DNA-binding transcriptional regulation
Child terms with annotated genes: RNA biosynthesis > DNA-binding transcriptional regulation > beta-barrel DNA-binding domain > ARF transcription factor (25); RNA biosynthesis > DNA-binding transcriptional regulation > beta-barrel DNA-binding domain > LAV-VAL transcription factor (4); RNA biosynthesis > DNA-binding transcriptional regulation > beta-barrel DNA-binding domain > REM family (46); RNA biosynthesis > DNA-binding transcriptional regulation > beta-barrel DNA-binding domain > RAV-NGATHA transcription factor (5); 14 > 5 > 9 > 5 (3)

RNA biosynthesis > DNA-binding transcriptional regulation > beta-barrel DNA-binding domain > ARF transcription factor (25):
Soltu.DM.11G010540, Soltu.DM.03G003160, Soltu.DM.02G004750, Soltu.DM.02G004730, Soltu.DM.04G036350, Soltu.DM.08G004810, Soltu.DM.02G004740, Soltu.DM.07G014330, Soltu.DM.07G013020, Soltu.DM.12G023940, Soltu.DM.05G019150, Soltu.DM.11G022570, Soltu.DM.05G026740, Soltu.DM.02G004720, Soltu.DM.02G016930, Soltu.DM.01G042050, Soltu.DM.03G032540, Soltu.DM.08G029550, Soltu.DM.10G021050, Soltu.DM.11G022970, Soltu.DM.06G030530, Soltu.DM.01G035200, Soltu.DM.12G011580, Soltu.DM.09G005830, Soltu.DM.07G006060

RNA biosynthesis > DNA-binding transcriptional regulation > beta-barrel DNA-binding domain > LAV-VAL transcription factor (4):
- Soltu.DM.02G018510
- Soltu.DM.06G032830
- Soltu.DM.10G018620
- Soltu.DM.10G018640

RNA biosynthesis > DNA-binding transcriptional regulation > beta-barrel DNA-binding domain > REM family (46):
PGSC0003DMG400040025, PGSC0003DMG400040864, PGSC0003DMG400045077, Soltu.DM.01G005990, Soltu.DM.01G006000, Soltu.DM.01G034990, Soltu.DM.01G035000, Soltu.DM.01G047610, Soltu.DM.01G047620, Soltu.DM.01G047630, Soltu.DM.01G047650, Soltu.DM.02G002210, Soltu.DM.02G029000, Soltu.DM.02G029650, Soltu.DM.04G025930, Soltu.DM.04G033980, Soltu.DM.04G034550, Soltu.DM.06G002620, Soltu.DM.06G012430, Soltu.DM.06G012440, Soltu.DM.08G002060, Soltu.DM.08G002340, Soltu.DM.08G002350, Soltu.DM.08G002360, Soltu.DM.08G002370,
Soltu.DM.08G002390, Soltu.DM.08G002400, Soltu.DM.08G002410, Soltu.DM.08G002420, Soltu.DM.08G002430, Soltu.DM.08G002450, Soltu.DM.08G021360, Soltu.DM.08G021380, Soltu.DM.08G021390, Soltu.DM.08G021420, Soltu.DM.08G021440, Soltu.DM.11G008570, Soltu.DM.11G009240, Soltu.DM.11G009250, Soltu.DM.11G018030, Soltu.DM.12G025160, Soltu.DM.12G025170, Soltu.DM.12G025190, Sotub06g013070, Sotub06g013080, Sotub09g016490

RNA biosynthesis > DNA-binding transcriptional regulation > beta-barrel DNA-binding domain > RAV-NGATHA transcription factor (5):
Soltu.DM.10G025140, Soltu.DM.09G002750, Soltu.DM.08G030310, Soltu.DM.08G005020, Soltu.DM.08G005030

14 > 5 > 9 > 5 (3):
Soltu.DM.02G034530 Soltu.DM.06G033960 Soltu.DM.06G033970
